A KEGG organism pathway
Organism: Priestia megaterium QM B1551 (Prokaryotes > Bacteria > Bacilli > Priestia)
Derived from the reference map by orthology, which does not show that the pathway is active here.

Reaction sequence 1
Step 1: beta-D-Glucose 6-phosphate => D-Glucono-1,5-lactone 6-phosphate. beta-D-Glucose 6-phosphate + NADP+ <=> D-Glucono-1,5-lactone 6-phosphate + NADPH + H+ (R02736, EC 1.1.1.363, 1.1.1.49). Catalysed by glucose-6-phosphate 1-dehydrogenase: zwf (BMQ_1536), zwf (BMQ_1958), zwf (BMQ_3262), zwf (BMQ_5210). Alternatively: beta-D-Glucose 6-phosphate + NAD+ <=> D-Glucono-1,5-lactone 6-phosphate + NADH + H+ (R10907, EC 1.1.1.363). Catalysed by glucose-6-phosphate 1-dehydrogenase: zwf.
Step 2: D-Glucono-1,5-lactone 6-phosphate => 6-Phospho-D-gluconate. D-Glucono-1,5-lactone 6-phosphate + H2O <=> 6-Phospho-D-gluconate (R02035, EC 3.1.1.31). Catalysed by 6-phosphogluconolactonase: BMQ_0309.
Step 3: 6-Phospho-D-gluconate => D-Ribulose 5-phosphate. 6-Phospho-D-gluconate + NADP+ <=> D-Ribulose 5-phosphate + CO2 + NADPH + H+ (R01528, EC 1.1.1.44). Catalysed by 6-phosphogluconate dehydrogenase: gnd (BMQ_0752), gnd (BMQ_1336), gnd (BMQ_3260), gnd (BMQ_5211). Alternatively: 6-Phospho-D-gluconate + NAD+ <=> D-Ribulose 5-phosphate + CO2 + NADH + H+ (R10221, EC 1.1.1.343). Catalysed by 6-phosphogluconate dehydrogenase: gnd.
Step 4: D-Ribulose 5-phosphate <=> D-Xylulose 5-phosphate (R01529, EC 5.1.3.1). Catalysed by ribulose-phosphate 3-epimerase: rpe (BMQ_4233).
Step 5: From the product of step 3: D-Ribulose 5-phosphate <=> D-Ribose 5-phosphate. D-Ribose 5-phosphate <=> D-Ribulose 5-phosphate (R01056, EC 5.3.1.6). Catalysed by ribose 5-phosphate isomerase A: rpiA (BMQ_1026); ribose 5-phosphate isomerase B: rpiB (BMQ_1649), rpiB (BMQ_5162).
Step 6: D-Ribose 5-phosphate + D-Xylulose 5-phosphate <=> Sedoheptulose 7-phosphate + D-Glyceraldehyde 3-phosphate. Sedoheptulose 7-phosphate + D-Glyceraldehyde 3-phosphate <=> D-Ribose 5-phosphate + D-Xylulose 5-phosphate (R01641, EC 2.2.1.1). Catalysed by transketolase: tktA (BMQ_1643), tktB (BMQ_1644), tkt (BMQ_3261), tkt (BMQ_4088).
Step 7: Sedoheptulose 7-phosphate + D-Glyceraldehyde 3-phosphate <=> D-Erythrose 4-phosphate + D-Fructose 6-phosphate (R08575, EC 2.2.1.2). Catalysed by transaldolase: tal (BMQ_1854), talC (BMQ_2328), tal (BMQ_3259), tal (BMQ_5174).
Step 8: D-Erythrose 4-phosphate + D-Xylulose 5-phosphate <=> D-Fructose 6-phosphate + D-Glyceraldehyde 3-phosphate. D-Fructose 6-phosphate + D-Glyceraldehyde 3-phosphate <=> D-Erythrose 4-phosphate + D-Xylulose 5-phosphate (R01067, EC 2.2.1.1). Catalysed by transketolase: tktA, tktB, tkt.
Step 9: D-Fructose 6-phosphate <=> alpha-D-Glucose 6-phosphate. alpha-D-Glucose 6-phosphate <=> D-Fructose 6-phosphate (R13199, EC 5.3.1.9). Catalysed by glucose-6-phosphate isomerase: pgi (BMQ_4937).
Step 10: alpha-D-Glucose 6-phosphate <=> beta-D-Glucose 6-phosphate (R02739, EC 5.3.1.9). Catalysed by glucose-6-phosphate isomerase: pgi.

Reaction sequence 2
Step 1: D-Ribulose 5-phosphate + Formaldehyde <=> D-arabino-Hex-3-ulose 6-phosphate (R05338, EC 4.1.2.43). Catalysed by 3-hexulose-6-phosphate synthase: hxlA (BMQ_0891), hxlA (BMQ_1538), hxlA (BMQ_2942).
Step 2: D-arabino-Hex-3-ulose 6-phosphate <=> D-Fructose 6-phosphate (R05339, EC 5.3.1.27). Catalysed by 6-phospho-3-hexuloisomerase: BMQ_0890, BMQ_2941.
Step 3: D-Fructose 6-phosphate => D-Fructose 1,6-bisphosphate. ATP + D-Fructose 6-phosphate <=> ADP + D-Fructose 1,6-bisphosphate (R00756, EC 2.7.1.11). Catalysed by 6-phosphofructokinase 1: pfkA (BMQ_1648), pfkA (BMQ_3992).
Step 4: D-Fructose 1,6-bisphosphate <=> D-Glyceraldehyde 3-phosphate. D-Fructose 1,6-bisphosphate <=> Glycerone phosphate + D-Glyceraldehyde 3-phosphate (R01068, EC 4.1.2.13). Catalysed by fructose-bisphosphate aldolase, class II: fba (BMQ_5175).

Further reactions
2-Dehydro-3-deoxy-6-phospho-D-gluconate <=> D-Glyceraldehyde 3-phosphate + Pyruvate (R05605, EC 4.1.2.14). Catalysed by 2-dehydro-3-deoxyphosphogluconate aldolase / (4S)-4-hydroxy-2-oxoglutarate aldolase: BMQ_2944, BMQ_3633.
D-Ribose 5-phosphate <=> 5-Phospho-alpha-D-ribose 1-diphosphate. ATP + D-Ribose 5-phosphate <=> AMP + 5-Phospho-alpha-D-ribose 1-diphosphate (R01049, EC 2.7.6.1). Catalysed by ribose-phosphate pyrophosphokinase: prs (BMQ_0070).
2-Dehydro-3-deoxy-D-gluconate => 2-Dehydro-3-deoxy-6-phospho-D-gluconate. ATP + 2-Dehydro-3-deoxy-D-gluconate <=> ADP + 2-Dehydro-3-deoxy-6-phospho-D-gluconate (R01541, EC 2.7.1.45). Catalysed by 2-dehydro-3-deoxygluconokinase: BMQ_1509, BMQ_2946, BMQ_3634.
D-Glyceraldehyde 3-phosphate => 3-Phospho-D-glycerate. D-Glyceraldehyde 3-phosphate + NADP+ + H2O <=> 3-Phospho-D-glycerate + NADPH + H+ (R01058, EC 1.2.1.9). Catalysed by glyceraldehyde-3-phosphate dehydrogenase (NADP+): gapN (BMQ_1851).
D-Fructose 1,6-bisphosphate => D-Fructose 6-phosphate. D-Fructose 1,6-bisphosphate + H2O <=> D-Fructose 6-phosphate + Orthophosphate (R00762, EC 3.1.3.11). Catalysed by fructose-1,6-bisphosphatase III: fbp (BMQ_3396).
alpha-D-Glucose 6-phosphate <=> beta-D-Fructose 6-phosphate (R02740, EC 5.3.1.9). Catalysed by glucose-6-phosphate isomerase: pgi.
D-Gluconic acid => 6-Phospho-D-gluconate. ATP + D-Gluconic acid <=> ADP + 6-Phospho-D-gluconate (R01737, EC 2.7.1.12). Catalysed by gluconokinase: gntK (BMQ_0753).
D-Ribose <=> D-Ribose 5-phosphate. ATP + D-Ribose <=> ADP + D-Ribose 5-phosphate (R01051, EC 2.7.1.15). Catalysed by ribokinase: rbsK (BMQ_0922).
alpha-D-Ribose 1-phosphate <=> D-Ribose 5-phosphate (R01057, EC 5.4.2.2, 5.4.2.7). Catalysed by phosphoglucomutase: pgcA (BMQ_0533); phosphopentomutase: drm (BMQ_4396).
beta-D-Glucose <=> D-Glucono-1,5-lactone. beta-D-Glucose + NAD+ <=> D-Glucono-1,5-lactone + NADH + H+ (R01520, EC 1.1.1.47). Catalysed by glucose 1-dehydrogenase: gdh (BMQ_0838), BMQ_1051, BMQ_3371.
beta-D-Glucose <=> D-Glucono-1,5-lactone. beta-D-Glucose + NADP+ <=> D-Glucono-1,5-lactone + NADPH + H+ (R01521, EC 1.1.1.47). Catalysed by glucose 1-dehydrogenase: gdh, BMQ_1051, BMQ_3371.
2-Deoxy-D-ribose 1-phosphate <=> 2-Deoxy-D-ribose 5-phosphate (R02749, EC 5.4.2.7). Catalysed by phosphopentomutase: drm.
2-Deoxy-D-ribose 5-phosphate <=> D-Glyceraldehyde 3-phosphate. 2-Deoxy-D-ribose 5-phosphate <=> D-Glyceraldehyde 3-phosphate + Acetaldehyde (R01066, EC 4.1.2.4). Catalysed by deoxyribose-phosphate aldolase: deoC (BMQ_2779).
Deoxyribose <=> 2-Deoxy-D-ribose 5-phosphate. 2-Deoxy-D-ribose 5-phosphate + ADP <=> Deoxyribose + ATP (R02750, EC 2.7.1.15). Catalysed by ribokinase: rbsK.

Compounds on the reference map, across all species
Pyruvate; D-Glucose; D-Fructose 6-phosphate; D-Ribose 5-phosphate; D-Glyceraldehyde 3-phosphate; 5-Phospho-alpha-D-ribose 1-diphosphate; D-Ribose; 3-Phospho-D-glycerate; D-Glucono-1,5-lactone; D-Ribulose 5-phosphate; 2-Dehydro-3-deoxy-D-gluconate; beta-D-Glucose; D-Xylulose 5-phosphate; D-Gluconic acid; D-Glycerate; D-Erythrose 4-phosphate; 6-Phospho-D-gluconate; D-Fructose 1,6-bisphosphate; D-Glyceraldehyde; alpha-D-Ribose 1-phosphate; 2-Phospho-D-glycerate; alpha-D-Glucose 6-phosphate; 2-Deoxy-D-ribose 1-phosphate; 2-Deoxy-D-ribose 5-phosphate; D-Ribose 1,5-bisphosphate; beta-D-Glucose 6-phosphate; D-Ribulose 1,5-bisphosphate; 6-Phospho-2-dehydro-D-gluconate; D-Glucono-1,5-lactone 6-phosphate; Deoxyribose; Sedoheptulose; 2-Amino-2-deoxy-D-gluconate; 2-Dehydro-3-deoxy-6-phospho-D-gluconate; Sedoheptulose 7-phosphate; D-arabino-Hex-3-ulose 6-phosphate; 2-Keto-D-gluconic acid; D-Glucosaminate-6-phosphate

Name of this pathway: Pentose phosphate pathway - Priestia megaterium QM B1551
KEGG pathway bmq00030
Class: Metabolism > Carbohydrate metabolism

The pentose phosphate pathway is a process of glucose turnover that produces NADPH as reducing equivalents and pentoses as essential parts of nucleotides. There are two different phases in the pathway. One is irreversible oxidative phase in which glucose-6P is converted to ribulose-5P by oxidative decarboxylation, and NADPH is generated. The other is reversible non-oxidative phase in which phosphorylated sugars are interconverted to generate xylulose-5P, ribulose-5P, and ribose-5P. Phosphoribosyl pyrophosphate (PRPP) formed from ribose-5P is an activated compound used in the biosynthesis of histidine and purine/pyrimidine nucleotides. This pathway map also shows the Entner-Doudoroff pathway where 6-P-gluconate is dehydrated and then cleaved into pyruvate and glyceraldehyde-3P.

Modules complete in this genome
Formaldehyde assimilation, ribulose monophosphate pathway (M00345)
Pentose phosphate pathway (Pentose phosphate cycle) (M00004)
PRPP biosynthesis, ribose-5P => PRPP (M00005)
Pentose phosphate pathway, oxidative phase, glucose-6P => ribulose-5P (M00006)
Pentose phosphate pathway, non-oxidative phase, fructose-6P => ribose-5P (M00007)
Pentose phosphate pathway, archaea, fructose-6P => ribose-5P (M00580)

Related pathways
Glycolysis / Gluconeogenesis; Pentose and glucuronate interconversions; Galactose metabolism; Purine metabolism; Pyrimidine metabolism; Histidine metabolism; Glyoxylate and dicarboxylate metabolism; Vitamin B6 metabolism
